methyl indole-3-acetate interconversion

Organism: Boechera stricta
Source: BstrictaCyc enzyme list, placed on PMN pathways by enzyme name (computationally predicted pathway/genome database)

Identifier: PWY-6303
Synonyms: MeIAA interconversion; Methyl IAA biosynthesis
Pathway class: Auxin Biosynthesis; Metabolite Interconversion
Linked pathways: (indol-3-yl)acetate -> indole-3-acetate biosynthesis II
Evidence in the reference record: experimental
References: PMID 16169896, 18467465

Summary (from the reference record of this pathway):
Indole-3-acetic acid (IAA) is an abundant form of the potent phytohormone auxin. It affects many aspects of plant growth and development and also participates in responses to biotic and abiotic stimuli [PMID 15749753, 18541211]. IAA can be conjugated to a number of small molecules, including sugars and amino acids and it can be modified with additional functional groups, including a methyl group. All of these additions, including methylation, can affect the biological activity and biochemical properties of this important hormone [PMID 15749753]. The biological relevance of methyl IAA (MeIAA) is still under investigation. The addition of a methyl group to IAA converts it from an acid to a nonpolar compound and should enable it to cross membranes more easily. [PMID 18467465]. Some experiments suggest that MeIAA is an inactive form of IAA [PMID 18467465]. On the other hand, several studies have shown that the exogenous application of MeIAA can cause auxin-like phenotypic changes in plants, and, in some cases, the phenotypes are even stronger than when IAA is applied directly [PMID 16169896, 17926040]. Therefore, if MeIAA is inactive, this suggests that plants must have adequate levels of MeIAA methylesterase activity to convert exogenously applied MeIAA to IAA. Endogenous MeIAA, like methyl salicylate [PMID 17916738], may be a transport form of the hormone that is moved from its site of production to a site of auxin activity and then transformed into active IAA by methylesterases [PMID 18467465]. MeIAA is difficult to detect in plants [PMID 16169896, 18467465], and this compound only accumulates at very low levels in Arabidopsis [PMID 18367217] however it has been observed in a number of plant species (catalogued in KNApSAcK). In addition, the phenotypic effects caused by changes the levels of IAMT or MES activity in plants argue that this pathway is important for normal plant growth and development [PMID 16169896, 18467465]. Additional work will be needed to clarify the biological role of MeIAA and to identify the taxonomic distribution of this pathway that can reversibly methylate an important regulator of plant growth, development, and environmental response. Please note: Neither MeIAA nor MeIAA methylesterase activity have been experimentally verified in Populus trichocarpa or Picea glauca even though both have active IAA methyltransferases [PMID 17499822, 19369216]. However, it seems likely that the back reaction occurs. Notably, Populus trichocarpa and other Picea species do have predicted proteins with high similarity to the MeIAA methylesterase from Arabidopsis.

Reactions in order:
1. S-adenosyl-L-methionine + (indol-3-yl)acetate => methyl (indol-3-yl)acetate + S-adenosyl-L-homocysteine (EC 2.1.1.278; RXN-9825)
   enzyme: indole-3-acetate carboxyl methyltransferase, encoded by Bostr.26833s0733
   follows step 2
2. methyl (indol-3-yl)acetate + H2O => H+ + (indol-3-yl)acetate + methanol (EC 3.1.1.1; RXN-10711)
   no enzyme is linked to this step in the database

Genes (1): Bostr.26833s0733
